A KEGG organism pathway
Organism: Phodopus roborovskii (desert hamster) (Eukaryotes > Animals > Mammals > Rodents)
Genes are placed on KEGG's reference pathway by orthology. The organism may not use every step.

[Interactions and regulation (reference wiring, genes placed by orthology)]
- Egf activates Egfr, the complex of Erbb2 + Egfr and the complex of Egfr + Erbb3.
- The complex of Erbb2 + Egfr activates Jak1/Jak2, Src, Gab1, Plcg1/Plcg2 and Shc1 group (Shc1, Shc2, Shc3, Shc4).
- Src activates Stat3 by phosphorylation.
- Jak1/Jak2 activates Stat3 by phosphorylation.
- Stat3 binds Stat3.
- Gab1 activates Pik3cd group (Pik3cd, Pik3ca, Pik3cb, Pik3r2, Pik3r1, Pik3r3).
- Pik3cd group activates Phosphatidylinositol-3,4,5-trisphosphate.
- Phosphatidylinositol-3,4,5-trisphosphate activates Akt3/Akt1/Akt2.
- Akt3/Akt1/Akt2 activates Mtor by phosphorylation.
- Akt3/Akt1/Akt2 inhibits Bad, Gsk3b and Foxo3 by phosphorylation.
- Foxo3 induces expression of Bcl2l11.
- Mtor activates Rps6kb1/Rps6kb2 by phosphorylation.
- Mtor inhibits Eif4ebp1 by phosphorylation.
- Rps6kb1/Rps6kb2 activates Rps6/127236638 [RP-S6e].
- Eif4ebp1 inhibits Eif4e group (Eif4e, Eif4e2, Eif4e1b, 127223139 [EIF4E], 127224934 [EIF4E], 127227013 [EIF4E]).
- Shc1 group activates Grb2.
- Grb2 activates Sos1/Sos2.
- Sos1/Sos2 activates Hras/Kras/Nras.
- Hras/Kras/Nras activates Braf/Raf1.
- Braf/Raf1 activates Map2k1/Map2k2 by phosphorylation.
- Map2k1/Map2k2 activates Mapk1/Mapk3/127216731 [ERK] by phosphorylation.
- Mapk1/Mapk3/127216731 [ERK] inhibits Bcl2l11 by phosphorylation.
- Bcl2l11 activates Bax.
- Bcl2l11 inhibits Bcl2l1 and Bcl2.
- Bcl2l1 inhibits Bax.
- Bcl2 inhibits Bax.
- Plcg1/Plcg2 activates Diacylglycerol.
- Diacylglycerol activates Prkca/Prkcb/Prkcg.
- Prkca/Prkcb/Prkcg indirectly activates Braf/Raf1.
- Egfr activates Jak1/Jak2, Src, Gab1, Plcg1/Plcg2 and Shc1 group.
- The complex of Egfr + Erbb3 activates Jak1/Jak2, Src, Gab1, Plcg1/Plcg2 and Shc1 group.
- Tgfa activates Egfr, the complex of Erbb2 + Egfr and the complex of Egfr + Erbb3.
- Gefitinib (JP19/USAN/INN) inhibits Egfr (this link is lost in the disease state).
- Erlotinib (INN) inhibits Egfr (this link is lost in the disease state).
- Nrg1/Nrg2 activates the complex of Egfr + Erbb3 and the complex of Erbb3 + Erbb2.
- The complex of Erbb3 + Erbb2 activates Jak1/Jak2, Src, Gab1, Plcg1/Plcg2 and Shc1 group.
- Pten inhibits Phosphatidylinositol-3,4,5-trisphosphate (this link is lost in the disease state).
- Hgf activates the complex of Met + Erbb3 and Met.
- Met activates Erbb3 by phosphorylation.
- Met activates Jak1/Jak2, Src, Gab1, Plcg1/Plcg2 and Shc1 group.
- The complex of Met + Erbb3 activates Jak1/Jak2, Src, Gab1, Plcg1/Plcg2 and Shc1 group.
- Igf1 activates Igf1r.
- Igf1r activates Jak1/Jak2, Src, Gab1, Plcg1/Plcg2 and Shc1 group.
- Vegfa activates Kdr.
- Kdr activates Jak1/Jak2, Src, Gab1, Plcg1/Plcg2 and Shc1 group.
- Pdgfa group (Pdgfa, Pdgfb, Pdgfd, Pdgfc) activates Pdgfra/Pdgfrb.
- Pdgfra/Pdgfrb activates Jak1/Jak2, Src, Gab1, Plcg1/Plcg2 and Shc1 group.
- Nf1 inhibits Hras/Kras/Nras (this link is lost in the disease state).
- Fgf2 activates Fgfr2/Fgfr3.
- Fgfr2/Fgfr3 activates Jak1/Jak2, Src, Gab1, Plcg1/Plcg2 and Shc1 group.
- Gas6 activates Axl.
- Axl activates Jak1/Jak2, Src, Gab1, Plcg1/Plcg2 and Shc1 group.
- Il6 activates Il6r.
- Il6r activates Jak1/Jak2, Src, Gab1, Plcg1/Plcg2 and Shc1 group.

[Genes]
- Pik3cd (127213428): phosphatidylinositol 4,5-bisphosphate 3-kinase catalytic subunit delta isoform [K00922; EC 2.7.1.153]
- Pik3ca (127223328): phosphatidylinositol 4,5-bisphosphate 3-kinase catalytic subunit alpha isoform isoform X1 [K00922; EC 2.7.1.153]
- Pik3cb (127238024): phosphatidylinositol 4,5-bisphosphate 3-kinase catalytic subunit beta isoform [K00922; EC 2.7.1.153]
- Pten (127233551): phosphatidylinositol 3,4,5-trisphosphate 3-phosphatase and dual-specificity protein phosphatase PTEN [K01110; EC 3.1.3.16, 3.1.3.48, 3.1.3.67]
- Plcg1 (127224331): 1-phosphatidylinositol 4,5-bisphosphate phosphodiesterase gamma-1 [K01116; EC 3.1.4.11]
- Bad (127228773): bcl2-associated agonist of cell death isoform X1 [K02158]
- Bax (127213848): apoptosis regulator BAX isoform X1 [K02159]
- Bcl2 (127236284): apoptosis regulator Bcl-2 [K02161]
- Pik3r2 (127217216): phosphatidylinositol 3-kinase regulatory subunit beta [K02649]
- Pik3r1 (127220972): phosphatidylinositol 3-kinase regulatory subunit alpha [K02649]
- Pik3r3 (127225197): phosphatidylinositol 3-kinase regulatory subunit gamma isoform X1 [K02649]
- Prkca (127218483): protein kinase C alpha type isoform X1 [K02677; EC 2.7.11.13]
- Hras (127228530): GTPase HRas [K02833]
- Rps6 (127224923): 40S ribosomal protein S6 [K02991]
- 127236638: 40S ribosomal protein S6 [K02991]
- Gsk3b (127227159): glycogen synthase kinase-3 beta isoform X1 [K03083; EC 2.7.11.26]
- Sos1 (127217013): son of sevenless homolog 1 [K03099]
- Sos2 (127230645): son of sevenless homolog 2 isoform X1 [K03099]
- Eif4e (127222941): eukaryotic translation initiation factor 4E [K03259]
- 127223139: eukaryotic translation initiation factor 4E [K03259]
- 127224934: eukaryotic translation initiation factor 4E-like [K03259]
- Eif4e2 (127226654): eukaryotic translation initiation factor 4E type 2 isoform X1 [K03259]
- 127227013: eukaryotic translation initiation factor 4E [K03259]
- Eif4e1b (127229419): eukaryotic translation initiation factor 4E type 1B [K03259]
- Egf (127223042): pro-epidermal growth factor [K04357]
- Pdgfa (127237325): platelet-derived growth factor subunit A isoform X1 [K04359]
- Egfr (127233970): epidermal growth factor receptor isoform X1 [K04361; EC 2.7.10.1]
- Pdgfra (127232306): platelet-derived growth factor receptor alpha isoform X1 [K04363; EC 2.7.10.1]
- Grb2 (127219174): growth factor receptor-bound protein 2 [K04364]
- Braf (127214235): serine/threonine-protein kinase B-raf [K04365; EC 2.7.11.1]
- Raf1 (127236205): RAF proto-oncogene serine/threonine-protein kinase isoform X1 [K04366; EC 2.7.11.1]
- Map2k1 (127231875): dual specificity mitogen-activated protein kinase kinase 1 isoform X1 [K04368; EC 2.7.12.2]
- Map2k2 (127216563): dual specificity mitogen-activated protein kinase kinase 2 [K04369; EC 2.7.12.2]
- 127216731: mitogen-activated protein kinase 1 [K04371; EC 2.7.11.24]
- Mapk1 (127226948): mitogen-activated protein kinase 1 [K04371; EC 2.7.11.24]
- Mapk3 (127228340): mitogen-activated protein kinase 3 isoform X1 [K04371; EC 2.7.11.24]
- Jak2 (127233464): tyrosine-protein kinase JAK2 isoform X1 [K04447; EC 2.7.10.2]
- Akt3 (127223664): RAC-gamma serine/threonine-protein kinase isoform X1 [K04456; EC 2.7.11.1]
- Akt1 (127231187): RAC-alpha serine/threonine-protein kinase [K04456; EC 2.7.11.1]
- Akt2 (127239025): RAC-beta serine/threonine-protein kinase [K04456; EC 2.7.11.1]
- Bcl2l1 (127228545): Bcl-2-like 1 (apoptosis regulator Bcl-X) [K04570]
- Rps6kb1 (127224001): ribosomal protein S6 kinase beta-1 isoform X1 [K04688; EC 2.7.11.1]
- Rps6kb2 (127228636): ribosomal protein S6 kinase beta-2 [K04688; EC 2.7.11.1]
- Stat3 (127216384): signal transducer and activator of transcription 3 isoform X1 [K04692]
- Il6r (127232640): interleukin-6 receptor subunit alpha [K05055]
- Erbb2 (127215359): receptor tyrosine-protein kinase erbB-2 [K05083; EC 2.7.10.1]
- Erbb3 (127215621): receptor tyrosine-protein kinase erbB-3 [K05084; EC 2.7.10.1]
- Igf1r (127238044): insulin-like growth factor 1 receptor [K05087; EC 2.7.10.1]
- Pdgfrb (127234263): platelet-derived growth factor receptor beta isoform X1 [K05089; EC 2.7.10.1]
- Fgfr2 (127228434): fibroblast growth factor receptor 2 isoform X1 [K05093; EC 2.7.10.1]
- Fgfr3 (127233728): fibroblast growth factor receptor 3 isoform X1 [K05094; EC 2.7.10.1]
- Kdr (127232486): vascular endothelial growth factor receptor 2 [K05098; EC 2.7.10.1]
- Met (127215335): hepatocyte growth factor receptor [K05099; EC 2.7.10.1]
- Axl (127239023): tyrosine-protein kinase receptor UFO isoform X1 [K05115; EC 2.7.10.1]
- Il6 (127235558): interleukin-6 [K05405]
- Vegfa (127236801): vascular endothelial growth factor A [K05448]
- Pdgfd (127216911): platelet-derived growth factor D isoform X1 [K05450]
- Pdgfc (127232870): platelet-derived growth factor C [K05450]
- Nrg1 (127220404): neuregulin 1 [K05455]
- Nrg2 (127235160): neuregulin 2 [K05456]
- Igf1 (127237898): insulin-like growth factor 1 [K05459]
- Hgf (127214533): hepatocyte growth factor isoform X1 [K05460]
- Gas6 (127220269): growth arrest-specific 6 [K05464]
- Src (127224653): proto-oncogene tyrosine-protein kinase Src isoform X1 [K05704; EC 2.7.10.2]
- Plcg2 (127234658): 1-phosphatidylinositol 4,5-bisphosphate phosphodiesterase gamma-2 [K05859; EC 3.1.4.11]
- Shc1 (127233113): SHC-transforming protein 1 isoform X1 [K06279]
- Mtor (127213510): serine/threonine-protein kinase mTOR [K07203; EC 2.7.11.1]
- Eif4ebp1 (127220381): eukaryotic translation initiation factor 4E-binding protein 1 [K07205]
- Kras (127213087): GTPase KRas isoform X1 [K07827]
- Nras (127233129): GTPase NRas [K07828]
- Nf1 (127218818): neurofibromin 1 [K08052]
- Tgfa (127214725): LOW QUALITY PROTEIN: protransforming growth factor alpha [K08774]
- Foxo3 (127215176): forkhead box protein O3 [K09408]
- Gab1 (127237474): GRB2-associated-binding protein 1 [K09593]
- Jak1 (127224978): tyrosine-protein kinase JAK1 [K11217; EC 2.7.10.2]
- Bcl2l11 (127221472): Bcl-2-like protein 11 [K16341]
- Pdgfb (127225799): platelet-derived growth factor subunit B isoform X1 [K17386]
- Shc2 (127216670): SHC-transforming protein 2 [K17447]
- Shc3 (127229241): SHC-transforming protein 3 [K17448]
- Shc4 (127221520): SHC-transforming protein 4 [K17449]
- Fgf2 (127223306): fibroblast growth factor 2 [K18497]
- Prkcb (127228289): protein kinase C beta type [K19662; EC 2.7.11.13]
- Prkcg (127238613): protein kinase C gamma type [K19663; EC 2.7.11.13]

Name of this pathway: EGFR tyrosine kinase inhibitor resistance - Phodopus roborovskii (desert hamster)
KEGG pathway prob01521
Class: Human Diseases > Drug resistance: antineoplastic
